A KEGG organism pathway
Organism: Proteiniphilum propionicum (Prokaryotes > Bacteria > Bacteroidota > Proteiniphilum)
Derived from the reference map by orthology, which does not show that the pathway is active here.
Only part of this genome's gene assignments is listed here.

[Reactions]
- 4-Phospho-D-erythronate <=> 2-Oxo-3-hydroxy-4-phosphobutanoate. 4-Phospho-D-erythronate + NAD+ <=> 2-Oxo-3-hydroxy-4-phosphobutanoate + NADH + H+ (R04210, EC 1.1.1.290). Catalysed by erythronate-4-phosphate dehydrogenase: pdxB (KDN43_13075).
- 2-Oxo-3-hydroxy-4-phosphobutanoate <=> O-Phospho-4-hydroxy-L-threonine. O-Phospho-4-hydroxy-L-threonine + 2-Oxoglutarate <=> 2-Oxo-3-hydroxy-4-phosphobutanoate + L-Glutamate (R05085, EC 2.6.1.52). Catalysed by phosphoserine aminotransferase: serC (KDN43_00070).
- Pyridoxine phosphate => Pyridoxal phosphate. Pyridoxine phosphate + Oxygen <=> Hydrogen peroxide + Pyridoxal phosphate (R00278, EC 1.4.3.5). Catalysed by pyridoxamine 5'-phosphate oxidase: pdxH (KDN43_15560).
- O-Phospho-4-hydroxy-L-threonine => 4-Hydroxy-L-threonine. O-Phospho-4-hydroxy-L-threonine + H2O <=> 4-Hydroxy-L-threonine + Orthophosphate (R05086, EC 4.2.3.1). Catalysed by threonine synthase: thrC (KDN43_03495).
- Pyridoxine <=> Pyridoxal. Pyridoxine + Oxygen <=> Pyridoxal + Hydrogen peroxide (R01711, EC 1.4.3.5). Catalysed by pyridoxamine 5'-phosphate oxidase: pdxH.
- Pyridoxamine phosphate => Pyridoxal phosphate. Pyridoxamine phosphate + H2O + Oxygen <=> Pyridoxal phosphate + Ammonia + Hydrogen peroxide (R00277, EC 1.4.3.5). Catalysed by pyridoxamine 5'-phosphate oxidase: pdxH.
- Pyridoxamine <=> Pyridoxal. Pyridoxamine + H2O + Oxygen <=> Pyridoxal + Ammonia + Hydrogen peroxide (R01710, EC 1.4.3.5). Catalysed by pyridoxamine 5'-phosphate oxidase: pdxH.

The pathway described above: Vitamin B6 metabolism - Proteiniphilum propionicum
KEGG pathway proj00750
Class: Metabolism > Metabolism of cofactors and vitamins
